Translation factors in Ectobacillus JY-23

Genome GCF_023022965.1 (Bacilli); 11 of 21 orthologous groups present.

- TufA, Translation elongation factor EF-Tu, a GTPase (COG0050): MUG87_RS13215 (WP_247082773.1, 395 aa)
- Pth, Peptidyl-tRNA hydrolase (COG0193; EC 3.1.1.29): MUG87_RS12850 (WP_281503703.1, 185 aa)
- PrfA, Protein chain release factor RF1 (COG0216): MUG87_RS11765 (WP_247082329.1, 355 aa)
- Efp, Translation elongation factor P (EF-P)/translation initiation factor 5A (eIF-5A) (COG0231): MUG87_RS07595 (WP_247086890.1, 185 aa)
- Tsf, Translation elongation factor EF-Ts (COG0264): MUG87_RS05870 (WP_247086427.1, 295 aa)
- InfC, Translation initiation factor IF-3 (COG0290): MUG87_RS09285 (WP_124564284.1, 167 aa)
- InfA, Translation initiation factor IF-1 (COG0361): MUG87_RS13340 (WP_028400878.1, 72 aa)
- FusA, Translation elongation factor EF-G, a GTPase (COG0480): MUG87_RS13210 (WP_247082771.1, 692 aa)
- InfB, Translation initiation factor IF-2, a GTPase (COG0532): MUG87_RS05805 (WP_247086407.1, 698 aa)
- PrfB, Protein chain release factor PrfB (COG1186): MUG87_RS10915 (WP_247081997.1, 365 aa)
- PrfC, Peptide chain release factor RF-3 (COG4108): MUG87_RS03270 (WP_247085486.1, 531 aa)
Not found in this genome: SUI1 (COG0023), SUI2 (COG1093), GCD2 (COG1184), eRF1 (COG1503), GCD7 (COG1601), TIF6 (COG1976), EFB1 (COG2092), SelB (COG3276), TEF1 (COG5256), GCD11 (COG5257)
